Organism: Sphingobacterium alimentarium. Proteins placed by automatic annotation (unreviewed entries).

Sub-pathway: (R)-pantoate from 3-methyl-2-oxobutanoate
Step 1 of 2: 3-methyl-2-oxobutanoate hydroxymethyltransferase (EC 2.1.2.11). Genes: panB (EDC17_10757, A0A4R3VMX3)
  (6R)-5,10-methylene-5,6,7,8-tetrahydrofolate + 3-methyl-2-oxobutanoate + H2O = 2-dehydropantoate + (6S)-5,6,7,8-tetrahydrofolate [RHEA:11824]

Sub-pathway: beta-alanine from L-aspartate
Step 1 of 1: aspartate 1-decarboxylase (EC 4.1.1.11). Genes: panD (EDC17_100661, A0A4R3W0J1)
  L-aspartate + H(+) = beta-alanine + CO2 [RHEA:19497]

Sub-pathway: (R)-pantothenate from (R)-pantoate and beta-alanine
Step 1 of 1: pantoate--beta-alanine ligase (AMP-forming) (EC 6.3.2.1). Genes: panC (EDC17_100662, A0A4V2VUG9)
  (R)-pantoate + beta-alanine + ATP = (R)-pantothenate + AMP + diphosphate + H(+) [RHEA:10912]

Pathway: (R)-pantothenate biosynthesis (cofactor biosynthesis) in Sphingobacterium alimentarium.
